A KEGG organism pathway
Organism: Rubrivivax benzoatilyticus (Prokaryotes > Bacteria > Betaproteobacteria > Rubrivivax)
Derived from the reference map by orthology, which does not show that the pathway is active here.

Reaction sequence 1:
Step 1: D-Fructose 6-phosphate <=> D-Mannose 6-phosphate. D-Mannose 6-phosphate <=> D-Fructose 6-phosphate (R00772, EC 5.3.1.8). Catalysed by mannose-1-phosphate guanylyltransferase / mannose-6-phosphate isomerase: RBXJA2T_06630, RBXJA2T_07065.
Step 2: D-Mannose 6-phosphate <=> D-Mannose 1-phosphate (R01818, EC 5.4.2.8). Catalysed by phosphomannomutase: RBXJA2T_18373.
Step 3: D-Mannose 1-phosphate => GDP-mannose. GTP + D-Mannose 1-phosphate <=> Diphosphate + GDP-mannose (R00885, EC 2.7.7.13). Catalysed by mannose-1-phosphate guanylyltransferase / mannose-6-phosphate isomerase: RBXJA2T_06630, RBXJA2T_07065.

Reaction sequence 2:
Step 1: GDP-mannose => GDP-4-dehydro-6-deoxy-D-mannose. GDP-mannose <=> GDP-4-dehydro-6-deoxy-D-mannose + H2O (R00888, EC 4.2.1.47). Catalysed by GDPmannose 4,6-dehydratase: RBXJA2T_06505.
Step 2: GDP-4-dehydro-6-deoxy-D-mannose => GDP-6-deoxy-D-talose. GDP-6-deoxy-D-talose + NAD+ <=> GDP-4-dehydro-6-deoxy-D-mannose + NADH + H+ (R03396, EC 1.1.1.135). Catalysed by GDP-6-deoxy-D-talose 4-dehydrogenase: RBXJA2T_06510. Alternatively: GDP-6-deoxy-D-talose + NADP+ <=> GDP-4-dehydro-6-deoxy-D-mannose + NADPH + H+ (R03398, EC 1.1.1.135). Catalysed by GDP-6-deoxy-D-talose 4-dehydrogenase: RBXJA2T_06510.

Further reactions:
D-Fructose => D-Fructose 6-phosphate. ATP + D-Fructose <=> ADP + D-Fructose 6-phosphate (R00760, EC 2.7.1.4). Catalysed by fructokinase: RBXJA2T_06465.
D-Fructose 6-phosphate => D-Fructose 1,6-bisphosphate. ATP + D-Fructose 6-phosphate <=> ADP + D-Fructose 1,6-bisphosphate (R00756, EC 2.7.1.11). Catalysed by ATP-dependent phosphofructokinase / diphosphate-dependent phosphofructokinase: RBXJA2T_14491, RBXJA2T_16767.
D-Fructose 1,6-bisphosphate => D-Fructose 6-phosphate. D-Fructose 1,6-bisphosphate + H2O <=> D-Fructose 6-phosphate + Orthophosphate (R00762, EC 3.1.3.11). Catalysed by fructose-1,6-bisphosphatase I / sedoheptulose-1,7-bisphosphatase: RBXJA2T_18688; fructose-1,6-bisphosphatase I: RBXJA2T_05818.
D-Fructose 6-phosphate <=> D-Fructose 1,6-bisphosphate. Diphosphate + D-Fructose 6-phosphate <=> Orthophosphate + D-Fructose 1,6-bisphosphate (R00764, EC 2.7.1.90). Catalysed by ATP-dependent phosphofructokinase / diphosphate-dependent phosphofructokinase: RBXJA2T_14491, RBXJA2T_16767.
D-Fructose 1,6-bisphosphate <=> D-Glyceraldehyde 3-phosphate. D-Fructose 1,6-bisphosphate <=> Glycerone phosphate + D-Glyceraldehyde 3-phosphate (R01068, EC 4.1.2.13). Catalysed by fructose-bisphosphate aldolase, class II: RBXJA2T_06270, RBXJA2T_18668.
D-Glyceraldehyde 3-phosphate <=> Glycerone phosphate (R01015, EC 5.3.1.1). Catalysed by triosephosphate isomerase (TIM): tpiA (RBXJA2T_12667).
D-Fructose 1-phosphate <=> Glycerone phosphate + D-Glyceraldehyde (R02568, EC 4.1.2.13). Catalysed by fructose-bisphosphate aldolase, class II: RBXJA2T_06270, RBXJA2T_18668.
D-Fructose 1-phosphate => D-Fructose 1,6-bisphosphate. ATP + D-Fructose 1-phosphate <=> ADP + D-Fructose 1,6-bisphosphate (R13203, EC 2.7.1.56). Catalysed by 1-phosphofructokinase: RBXJA2T_13214.
D-Fructose => D-Fructose 1-phosphate. Protein N(pi)-phospho-L-histidine + D-Fructose <=> Protein histidine + D-Fructose 1-phosphate (R03232, EC 2.7.1.202). Catalysed by fructose PTS system EIIBC or EIIC component: RBXJA2T_00415.
D-Mannose => D-Mannose 6-phosphate. Protein N(pi)-phospho-L-histidine + D-Mannose <=> Protein histidine + D-Mannose 6-phosphate (R02630, EC 2.7.1.191). Catalysed by mannose PTS system EIIA component: RBXJA2T_16212.
2,4-Diketo-3-deoxy-L-fuconate => (S)-Lactate. 2,4-Diketo-3-deoxy-L-fuconate + H2O <=> (S)-Lactate + Pyruvate (R10691, EC 3.7.1.26). Catalysed by 2,4-didehydro-3-deoxy-L-rhamnonate hydrolase: RBXJA2T_10796.
L-Fuculose 1-phosphate => (S)-Lactaldehyde + Glycerone phosphate. L-Fuculose 1-phosphate <=> Glycerone phosphate + (S)-Lactaldehyde (R02262, EC 4.1.2.17). Catalysed by L-fuculose-phosphate aldolase: RBXJA2T_08660.

Other genes on the map:
RBXJA2T_15837: N-acylglucosamine 2-epimerase [K29027; EC 5.3.1.7]

Name of this pathway: Fructose and mannose metabolism - Rubrivivax benzoatilyticus
KEGG pathway rbn00051
Class: Metabolism > Carbohydrate metabolism

Modules complete in this genome:
GDP-Man biosynthesis, Fru-6P => GDP-Man (M01000)
GDP-6-deoxy-Tal biosynthesis, GDP-Man => GDP-6-deoxy-Tal (M01019)
